UMP biosynthesis via de novo pathway in Enterocloster bolteae 90A9

Class: Pyrimidine metabolism. Proteins placed by automatic annotation (unreviewed entries).

Sub-pathway: (S)-dihydroorotate from bicarbonate
Step 1 of 3: carbamoyl-phosphate synthase (glutamine-hydrolyzing) (EC 6.3.5.5); glutaminase (EC 3.5.1.2). Genes: carA (HMPREF1085_05458, R0BRF0)
  hydrogencarbonate + L-glutamine + 2 ATP + H2O = carbamoyl phosphate + L-glutamate + 2 ADP + phosphate + 2 H(+) [RHEA:18633]
  L-glutamine + H2O = L-glutamate + NH4(+) [RHEA:15889]
Step 1 of 3: carbamoyl-phosphate synthase (glutamine-hydrolyzing) (EC 6.3.5.5); carbamoyl-phosphate synthase (ammonia) (EC 6.3.4.16). Genes: carB (HMPREF1085_05459, R0BDR8)
  hydrogencarbonate + L-glutamine + 2 ATP + H2O = carbamoyl phosphate + L-glutamate + 2 ADP + phosphate + 2 H(+) [RHEA:18633]
  hydrogencarbonate + NH4(+) + 2 ATP = carbamoyl phosphate + 2 ADP + phosphate + 2 H(+) [RHEA:18029]
Step 2 of 3: aspartate carbamoyltransferase (EC 2.1.3.2). Genes: pyrB (HMPREF1085_01490, R0C423)
  carbamoyl phosphate + L-aspartate = N-carbamoyl-L-aspartate + phosphate + H(+) [RHEA:20013]
Step 3 of 3: dihydroorotase (EC 3.5.2.3). Genes: pyrC (HMPREF1085_03858, R0BVG4)
  (S)-dihydroorotate + H2O = N-carbamoyl-L-aspartate + H(+) [RHEA:24296]

Sub-pathway: orotate from (S)-dihydroorotate (NAD(+) route)
Step 1 of 1: dihydroorotate dehydrogenase (NAD(+)) (EC 1.3.1.14). Genes: pyrD (HMPREF1085_02005, R0C089)
  (S)-dihydroorotate + NAD(+) = orotate + NADH + H(+) [RHEA:13513]
  (S)-dihydroorotate + A = orotate + AH2 [RHEA:18073]

Sub-pathway: UMP from orotate
Step 1 of 2: orotate phosphoribosyltransferase (EC 2.4.2.10). Genes: pyrE (HMPREF1085_02004, R0BPC1)
  orotidine 5'-phosphate + diphosphate = orotate + 5-phospho-alpha-D-ribose 1-diphosphate [RHEA:10380]
Step 2 of 2: orotidine-5'-phosphate decarboxylase (EC 4.1.1.23). Genes: pyrF (HMPREF1085_02007, R0AEM4)
  orotidine 5'-phosphate + H(+) = UMP + CO2 [RHEA:11596]

Not placed at a step:
Other members. Genes: pyrK (HMPREF1085_02006, R0AE68)
